Ubiquitin-conjugating enzyme E2 E1 (Ubiquitin-conjugating enzyme E2 E3, UBE2E3, UniProt Q2T9X7)

Organism: Bos taurus
EC: 2.3.2.23

Function:
Accepts ubiquitin from the E1 complex and catalyzes its covalent attachment to other proteins. In vitro catalyzes 'Lys-11'- and 'Lys-48'-, as well as 'Lys-63'-linked polyubiquitination. Participates in the regulation of transepithelial sodium transport in renal cells. May be involved in cell growth arrest.

Reactions it takes part in:
[Ubiquitin Complex:Ubiquitin-conjugating enzyme E2 E1] => Ubiquitin-conjugating enzyme E2 E1
[Ubiquitin Complex:Ubiquitin-conjugating enzyme E2 E1] => [Protein Substrates:Ubiquitin Complex]

Regulation:
Ubiquitin-conjugating enzyme E2 E1 activates (+) [Ubiquitin-like modifier-activating enzyme 1 (E1):Ubiquitin Complex]
[Ubiquitin-like modifier-activating enzyme 1 (E1):Ubiquitin Complex] activates (+) [Ubiquitin Complex:Ubiquitin-conjugating enzyme E2 E1]
E3 ubiquitin-protein ligase CHIP (E3) activates (+) [Ubiquitin Complex:Ubiquitin-conjugating enzyme E2 E1]
Protein Substrates activates (+) [Ubiquitin Complex:Ubiquitin-conjugating enzyme E2 E1]